Chorismate biosynthesis in Algibacter luteus

Class: Metabolic intermediate biosynthesis. Proteins placed by automatic annotation (unreviewed entries).

Sub-pathway: chorismate from D-erythrose 4-phosphate and phosphoenolpyruvate
Step 3 of 7: 3-dehydroquinate dehydratase (EC 4.2.1.10). Genes: aroQ (SAMN05216261_1027, A0A1M6C2H5)
  3-dehydroquinate = 3-dehydroshikimate + H2O [RHEA:21096]
Step 5 of 7: shikimate kinase (EC 2.7.1.71). Genes: aroK (SAMN05216261_2445, A0A1M6FRL5)
  shikimate + ATP = 3-phosphoshikimate + ADP + H(+) [RHEA:13121]
Step 6 of 7: 3-phosphoshikimate 1-carboxyvinyltransferase (EC 2.5.1.19). Genes: aroA (SAMN05216261_2259, A0A1M6F8X9)
  3-phosphoshikimate + phosphoenolpyruvate = 5-O-(1-carboxyvinyl)-3-phosphoshikimate + phosphate [RHEA:21256]
Step 7 of 7: chorismate synthase (EC 4.2.3.5). Genes: aroC (SAMN05216261_2081, A0A1M6EP06)
  5-O-(1-carboxyvinyl)-3-phosphoshikimate = chorismate + phosphate [RHEA:21020]
